L-methionine biosynthesis via de novo pathway in Amylolactobacillus amylotrophicus DSM 20534

Class: Amino-acid biosynthesis. Proteins placed by automatic annotation (unreviewed entries).

Sub-pathway: L-homoserine from L-aspartate
Step 1 of 3: aspartate kinase (EC 2.7.2.4). Genes: FC62_GL001009 (A0A0R1GVF3)
  L-aspartate + ATP = 4-phospho-L-aspartate + ADP [RHEA:23776]
Step 2 of 3: aspartate-semialdehyde dehydrogenase (EC 1.2.1.11). Genes: asd (FC62_GL001008, A0A0R1GVW6)
  L-aspartate 4-semialdehyde + phosphate + NADP(+) = 4-phospho-L-aspartate + NADPH + H(+) [RHEA:24284]
